Organism: Homo sapiens
Modification: phosphorylation
Evidence: text mining, prediction, high-throughput screens or automatic expansion of pathway diagrams; not curated as such by hand; the effect may be indirect

Proteins and sites reported downstream:
- MAP2K3: Ser218 [NCI-PID; PMID 9639556]; Thr222 [NCI-PID; PMID 9639556]
- MAP2K6: Ser207 [NCI-PID; PMID 9639556]; Thr211 [NCI-PID; PMID 9639556]

Upstream protein: MAP3K10
Protein name: Mitogen-activated protein kinase kinase kinase 10